# Photosynthesis > photophosphorylation > cytochrome b6/f complex > assembly > CCB cytochrome b6 maturation system (system IV) > assembly factor (CCB2)

Organism: Trifolium pratense
Source: MapMan bin assignment (PLAZA 5.0)

Genes assigned to this bin (1):
- TPR.G5821

Identifier: 1.1.2.9.1.2
Parent bin: Photosynthesis > photophosphorylation > cytochrome b6/f complex > assembly > CCB cytochrome b6 maturation system (system IV)
